Peptidyl-diphthamide biosynthesis in Sparus aurata

Class: Protein modification. Proteins placed by automatic annotation (unreviewed entries).

Member: diphthine--ammonia ligase (EC 6.3.1.14). Genes: ENSSAUG00010009232.1 (A0A671V454)
  diphthine-[translation elongation factor 2] + NH4(+) + ATP = diphthamide-[translation elongation factor 2] + AMP + diphosphate + H(+) [RHEA:19753]
Member: 2-(3-amino-3-carboxypropyl)histidine synthase (EC 2.5.1.108). Genes: dph1 (A0A671UGQ6)
  L-histidyl-[translation elongation factor 2] + S-adenosyl-L-methionine = 2-[(3S)-amino-3-carboxypropyl]-L-histidyl-[translation elongation factor 2] + S-methyl-5'-thioadenosine + H(+) [RHEA:36783]
Member: diphthine methyl ester synthase (EC 2.1.1.314). Genes: dph5 (A0A671TZQ0)
  2-[(3S)-amino-3-carboxypropyl]-L-histidyl-[translation elongation factor 2] + 4 S-adenosyl-L-methionine = diphthine methyl ester-[translation elongation factor 2] + 4 S-adenosyl-L-homocysteine + 3 H(+) [RHEA:42652]
Other members. Genes: dph2 (A0A671TTZ1)
